Lipid metabolism > lipid degradation > fatty acid degradation > glyoxylate cycle > isocitrate lyase
Sorghum bicolor, MapMan bin assignment (PLAZA 5.0)

Identifier: 5.7.3.6.3
Parent bin: Lipid metabolism > lipid degradation > fatty acid degradation > glyoxylate cycle

Genes assigned to this bin (1):
- LOC8084064 (isocitrate lyase)
